Organism: Mus musculus (translated from human by orthology)

Regulation collected from pathway and interaction resources:
- Irf3 (Interferon regulatory factor 3) activates [this gene product] [HINT, KEGG; PMID 11303025, 14668346, 19349300]
- Irf7 (Interferon regulatory factor 7) activates [this gene product] [HINT, Wang; PMID 14668346, 19349300]
- Il2 (Interleukin-2) activates [this gene product] [HPRD, Wang; PMID 3262520]
- Signalling regulators without a cited paper, each activates [this gene product]: Adra1d, Cyrib, Fos, Ifnb1, Ifng, Ifnl2, Ifnl3, Il4, Jun, Lbr, Ltf, Mas1, Mx2, Myom2, Rela, Stat4, Ticam1, Tlr7, Tlr9 [Wang]; Nfkb1 [KEGG, Wang]
- Signalling regulators without a cited paper, each inhibits [this gene product]: Map2k1, Prdm1, Ptpn11, Socs1, Socs3 [Wang]
- Signalling regulators without a cited paper, each acts on [this gene product]: Rps6ka5, Rps6kb1 [PhosphoPoint]
- Stat1 activates (majority of sources) or inhibits [this gene product] [CytReg, ExTRI, PAZAR, RegNetwork, TRED, TRRUST, DoRothEA confidence D; PMID 10406469, 10586107, 11244574, 11566724, 11591697, 11909852, 11972347, 12356687, 12748307, 1315834, 14978477, 15467722, 15664995, 15714000, 17050680, 17374731, 1756724, 17617740, 17689680, 18024894, 1833631, 18562017, 18616672, 18778729, 19135978, 19561067, 20526365, 20585034, 21659501, 22252317, 22479354, 22589541, 23598529, 7796811, 8034722, 8444884, 8454630, 8509377, 8683106, 8805641, 9325014]
- Irf1 (Interferon regulatory factor 1) induces transcription of [this gene product] [CytReg, ExTRI, GEREDB, TFe, TRRUST, DoRothEA confidence A; PMID 10321737, 10358173, 10406469, 11473119, 12077266, 12466898, 1371248, 14581002, 15699120, 15722233, 1614874, 1712401, 17617740, 17785777, 19929594, 23542606, 23670564, 2475256, 27012395, 2911367, 7507207, 7559730, 7606736, 7687740, 7957048, 8004672, 8052267, 8062214, 8621447, 8805641, 9078371, 9315689, 9446577, 9625761, 9707562, 9786932, 9831185]
- Irf3 (Interferon regulatory factor 3) induces transcription of [this gene product] [CytReg, ExTRI, KEGG, TRRUST, DoRothEA confidence A; PMID 10048763, 10692430, 10933732, 10938111, 11162841, 11303025, 11473119, 11846978, 11884139, 12242290, 12821121, 12829834, 15331713, 15741273, 16380379, 16641293, 17785777, 18539711, 18851954, 19193793, 19349300, 20047764, 20638368, 21795596, 22593165, 23028052, 24185615, 24278020, 24535579, 27012395, 8524823, 9446577, 9707562, 9786932, 9877175, 9891032]
- Irf7 (Interferon regulatory factor 7) induces transcription of [this gene product] [CytReg, ExTRI, GEREDB, KEGG, NTNU.Curated, SIGNOR, TRRUST, DoRothEA confidence A; PMID 10692430, 10933732, 10938111, 11162841, 11303025, 11473119, 11884139, 12077266, 12138184, 12242290, 15265881, 15699120, 16014964, 16175599, 16251417, 16380379, 16612387, 17236232, 17702615, 17785777, 19349300, 19557165, 19798431, 21670437, 21940674, 24185615, 27012395, 9786932, 9877175]
- Irf2 (Interferon regulatory factor 2) induces transcription of [this gene product] [CytReg, ExTRI; PMID 10321737, 10454342, 1712401, 17202361, 2475256, 7507207, 7559730, 7687740, 8004672, 8062214, 8805641, 9268360, 9625761]
- Irf5 (Interferon regulatory factor 5) induces transcription of [this gene product] [CytReg, ExTRI, GOA, KEGG, TRRUST, DoRothEA confidence D; PMID 11303025, 12138184, 12600985, 15805103, 17301153, 18332133, 18824541, 20935208, 21133648]
- Irf8 (Interferon regulatory factor 8) induces transcription of [this gene product] [CytReg, ExTRI; PMID 10590072, 17702615, 17785777, 18055870, 7678054]
- Rela (Transcription factor p65) induces transcription of [this gene product] [ExTRI, KEGG, TRRUST, DoRothEA confidence A; PMID 15331713, 7957928, 8035474, 9446577]
- Nfkb1 (Nuclear factor NF-kappa-B p105 subunit) induces transcription of [this gene product] [ExTRI, HOCOMOCO, KEGG, TRRUST, DoRothEA confidence C; PMID 15331713, 7957928, 8035474]
- Brca1 (Breast cancer type 1 susceptibility protein homolog) induces transcription of [this gene product] [TRRUST; PMID 17374731]
- Creb1 (Cyclic AMP-responsive element-binding protein 1) induces transcription of [this gene product] [ExTRI, NTNU.Curated; PMID 16380379]
- Elf4 (ETS-related transcription factor Elf-4) induces transcription of [this gene product] [CytReg; PMID 24185615]
- Hdac3 (Histone deacetylase 3) represses transcription of [this gene product] [TRRUST; PMID 22685561]
- Mafb (Transcription factor MafB) induces transcription of [this gene product] [CytReg; PMID 20581830]
- Myc (Myc proto-oncogene protein) represses transcription of [this gene product] [TRRUST, DoRothEA confidence D; PMID 16270532]
- Pitx1 (Pituitary homeobox 1) inhibits (majority of sources) or activates [this gene product] [CytReg, ExTRI, TRRUST, DoRothEA confidence D; PMID 12242290]

Target: Ifna12
Identifier: Q80SS5
Protein name: Interferon alpha-12